A KEGG organism pathway
Organism: Ponticoccus alexandrii (Prokaryotes > Bacteria > Alphaproteobacteria > Ponticoccus)
The steps and any description are KEGG's general ones. This genome's genes are matched to them by orthology.

Genes:
  secY (GQA70_16890): preprotein translocase subunit SecY [K03076]
  secE (GQA70_05645): preprotein translocase subunit SecE [K03073]
  secG (GQA70_12890): preprotein translocase subunit SecG [K03075]
  secD (GQA70_12610): protein translocase subunit SecD [K03072]
  secF (GQA70_12605): protein translocase subunit SecF [K03074]
  yajC (GQA70_12615): preprotein translocase subunit YajC [K03210]
  yidC (GQA70_16785): membrane protein insertase YidC [K03217]
  secA (GQA70_00905): preprotein translocase subunit SecA [K03070; EC 7.4.2.8]
  secB (GQA70_19400): protein-export chaperone SecB [K03071]
  GQA70_17400: signal recognition particle protein [K03106; EC 3.6.5.4]
  ffs (GQA70_02545): signal recognition particle sRNA small type [K01983]
  ftsY (GQA70_13330): signal recognition particle-docking protein FtsY [K03110]
  GQA70_10650: Sec-independent protein translocase TatA [K03116]
  tatB (GQA70_10645): twin-arginine translocase subunit TatB [K03117]
  GQA70_10640: twin-arginine translocase subunit TatC [K03118]
  lepB (GQA70_04530): signal peptidase I [K03100; EC 3.4.21.89]
  GQA70_03140: signal peptidase II [K03101; EC 3.4.23.36]

Name of this pathway: Protein export - Ponticoccus alexandrii
KEGG pathway palx03060
Class: Genetic Information Processing > Folding, sorting and degradation

The protein export is the active transport of proteins from the cytoplasm to the exterior of the cell, or to the periplasmic compartment in Gram-negative bacteria. The sec dependent pathway is the general protein export system that transports newly synthesized proteins into or across the cell membrane. The translocation channel is formed from a conserved trimeric membrane protein complex, called the Sec61/SecY complex. The twin-arginine translocation (Tat) pathway is another protein transport system that transports folded proteins in bacteria, archaea, and chloroplasts. Many Tat systems comprise three functionally different membrane proteins, TatA, TatB, and TatC, but TatA and TatE seem to have overlapping functions, with TatA having by far the more important role.
